Phospholipid metabolism in Chanos chanos

Class: Lipid metabolism. Proteins placed by automatic annotation (unreviewed entries).

Member: phosphatidate phosphatase (EC 3.1.3.4); diacylglycerol diphosphate phosphatase (EC 3.6.1.75); 2-lysophosphatidate phosphatase (EC 3.1.3.106). Genes: plpp1a (A0A6J2UT44)
  a 1,2-diacyl-sn-glycero-3-phosphate + H2O = a 1,2-diacyl-sn-glycerol + phosphate [RHEA:27429]
  an N-acylsphing-4-enine 1-phosphate + H2O = an N-acylsphing-4-enine + phosphate [RHEA:33743]
  N-(9Z-octadecenoyl)-ethanolamine phosphate + H2O = N-(9Z-octadecenoyl) ethanolamine + phosphate [RHEA:62160]
  sphing-4-enine 1-phosphate + H2O = sphing-4-enine + phosphate [RHEA:27518]
  1,2-di-(9Z-octadecenoyl)-sn-glycero-3-phosphate + H2O = 1,2-di-(9Z-octadecenoyl)-sn-glycerol + phosphate [RHEA:43244]
  N-(octanoyl)-sphing-4-enine-1-phosphate + H2O = N-octanoylsphing-4-enine + phosphate [RHEA:62040]
  (9Z)-octadecenoyl-sn-glycero-3-phosphate + H2O = (9Z-octadecenoyl)-glycerol + phosphate [RHEA:50884]
  1,2-dihexadecanoyl-sn-glycero-3-phosphate + H2O = 1,2-dihexadecanoyl-sn-glycerol + phosphate [RHEA:43236]
  a monoacyl-sn-glycero-3-phosphate + H2O = a monoacylglycerol + phosphate [RHEA:46736]
  1-(9Z-octadecenoyl)-sn-glycero-3-phosphate + H2O = 1-(9Z-octadecenoyl)-sn-glycerol + phosphate [RHEA:39835]
  a 1,2-diacyl-sn-glycerol 3-diphosphate + H2O = a 1,2-diacyl-sn-glycero-3-phosphate + phosphate + H(+) [RHEA:27449]
  a 1-acyl-sn-glycero-3-phosphate + H2O = a 1-acyl-sn-glycerol + phosphate [RHEA:33155]
  1-hexadecanoyl-2-(9Z-octadecenoyl)-sn-glycero-3-phosphate + H2O = 1-hexadecanoyl-2-(9Z-octadecenoyl)-sn-glycerol + phosphate [RHEA:41255]
Member: phosphatidate phosphatase (EC 3.1.3.4); diacylglycerol diphosphate phosphatase (EC 3.6.1.75); 2-lysophosphatidate phosphatase (EC 3.1.3.106). Genes: plpp1b (A0A6J2VU37)
  a 1,2-diacyl-sn-glycero-3-phosphate + H2O = a 1,2-diacyl-sn-glycerol + phosphate [RHEA:27429]
  1,2-dihexadecanoyl-sn-glycero-3-phosphate + H2O = 1,2-dihexadecanoyl-sn-glycerol + phosphate [RHEA:43236]
  1,2-di-(9Z-octadecenoyl)-sn-glycero-3-phosphate + H2O = 1,2-di-(9Z-octadecenoyl)-sn-glycerol + phosphate [RHEA:43244]
  (9Z)-octadecenoyl-sn-glycero-3-phosphate + H2O = (9Z-octadecenoyl)-glycerol + phosphate [RHEA:50884]
  an N-acylsphing-4-enine 1-phosphate + H2O = an N-acylsphing-4-enine + phosphate [RHEA:33743]
  sphing-4-enine 1-phosphate + H2O = sphing-4-enine + phosphate [RHEA:27518]
  a monoacyl-sn-glycero-3-phosphate + H2O = a monoacylglycerol + phosphate [RHEA:46736]
  N-(9Z-octadecenoyl)-ethanolamine phosphate + H2O = N-(9Z-octadecenoyl) ethanolamine + phosphate [RHEA:62160]
  N-(octanoyl)-sphing-4-enine-1-phosphate + H2O = N-octanoylsphing-4-enine + phosphate [RHEA:62040]
  1-(9Z-octadecenoyl)-sn-glycero-3-phosphate + H2O = 1-(9Z-octadecenoyl)-sn-glycerol + phosphate [RHEA:39835]
  a 1,2-diacyl-sn-glycerol 3-diphosphate + H2O = a 1,2-diacyl-sn-glycero-3-phosphate + phosphate + H(+) [RHEA:27449]
  a 1-acyl-sn-glycero-3-phosphate + H2O = a 1-acyl-sn-glycerol + phosphate [RHEA:33155]
  1-hexadecanoyl-2-(9Z-octadecenoyl)-sn-glycero-3-phosphate + H2O = 1-hexadecanoyl-2-(9Z-octadecenoyl)-sn-glycerol + phosphate [RHEA:41255]
Member: phosphatidate phosphatase (EC 3.1.3.4); diacylglycerol diphosphate phosphatase (EC 3.6.1.75); 2-lysophosphatidate phosphatase (EC 3.1.3.106). Genes: plpp1a (A0A6J2UTX7)
  a 1,2-diacyl-sn-glycero-3-phosphate + H2O = a 1,2-diacyl-sn-glycerol + phosphate [RHEA:27429]
  1,2-dihexadecanoyl-sn-glycero-3-phosphate + H2O = 1,2-dihexadecanoyl-sn-glycerol + phosphate [RHEA:43236]
  a monoacyl-sn-glycero-3-phosphate + H2O = a monoacylglycerol + phosphate [RHEA:46736]
  1,2-di-(9Z-octadecenoyl)-sn-glycero-3-phosphate + H2O = 1,2-di-(9Z-octadecenoyl)-sn-glycerol + phosphate [RHEA:43244]
  N-(9Z-octadecenoyl)-ethanolamine phosphate + H2O = N-(9Z-octadecenoyl) ethanolamine + phosphate [RHEA:62160]
  (9Z)-octadecenoyl-sn-glycero-3-phosphate + H2O = (9Z-octadecenoyl)-glycerol + phosphate [RHEA:50884]
  N-(octanoyl)-sphing-4-enine-1-phosphate + H2O = N-octanoylsphing-4-enine + phosphate [RHEA:62040]
  an N-acylsphing-4-enine 1-phosphate + H2O = an N-acylsphing-4-enine + phosphate [RHEA:33743]
  sphing-4-enine 1-phosphate + H2O = sphing-4-enine + phosphate [RHEA:27518]
  a 1,2-diacyl-sn-glycerol 3-diphosphate + H2O = a 1,2-diacyl-sn-glycero-3-phosphate + phosphate + H(+) [RHEA:27449]
  1-(9Z-octadecenoyl)-sn-glycero-3-phosphate + H2O = 1-(9Z-octadecenoyl)-sn-glycerol + phosphate [RHEA:39835]
  a 1-acyl-sn-glycero-3-phosphate + H2O = a 1-acyl-sn-glycerol + phosphate [RHEA:33155]
  1-hexadecanoyl-2-(9Z-octadecenoyl)-sn-glycero-3-phosphate + H2O = 1-hexadecanoyl-2-(9Z-octadecenoyl)-sn-glycerol + phosphate [RHEA:41255]
Member: phosphatidate phosphatase (EC 3.1.3.4); diacylglycerol diphosphate phosphatase (EC 3.6.1.75); 2-lysophosphatidate phosphatase (EC 3.1.3.106). Genes: plpp1a (A0A6J2UV76)
  a 1,2-diacyl-sn-glycero-3-phosphate + H2O = a 1,2-diacyl-sn-glycerol + phosphate [RHEA:27429]
  N-(9Z-octadecenoyl)-ethanolamine phosphate + H2O = N-(9Z-octadecenoyl) ethanolamine + phosphate [RHEA:62160]
  an N-acylsphing-4-enine 1-phosphate + H2O = an N-acylsphing-4-enine + phosphate [RHEA:33743]
  N-(octanoyl)-sphing-4-enine-1-phosphate + H2O = N-octanoylsphing-4-enine + phosphate [RHEA:62040]
  sphing-4-enine 1-phosphate + H2O = sphing-4-enine + phosphate [RHEA:27518]
  a monoacyl-sn-glycero-3-phosphate + H2O = a monoacylglycerol + phosphate [RHEA:46736]
  (9Z)-octadecenoyl-sn-glycero-3-phosphate + H2O = (9Z-octadecenoyl)-glycerol + phosphate [RHEA:50884]
  1,2-dihexadecanoyl-sn-glycero-3-phosphate + H2O = 1,2-dihexadecanoyl-sn-glycerol + phosphate [RHEA:43236]
  1,2-di-(9Z-octadecenoyl)-sn-glycero-3-phosphate + H2O = 1,2-di-(9Z-octadecenoyl)-sn-glycerol + phosphate [RHEA:43244]
  1-(9Z-octadecenoyl)-sn-glycero-3-phosphate + H2O = 1-(9Z-octadecenoyl)-sn-glycerol + phosphate [RHEA:39835]
  a 1,2-diacyl-sn-glycerol 3-diphosphate + H2O = a 1,2-diacyl-sn-glycero-3-phosphate + phosphate + H(+) [RHEA:27449]
  1-hexadecanoyl-2-(9Z-octadecenoyl)-sn-glycero-3-phosphate + H2O = 1-hexadecanoyl-2-(9Z-octadecenoyl)-sn-glycerol + phosphate [RHEA:41255]
  a 1-acyl-sn-glycero-3-phosphate + H2O = a 1-acyl-sn-glycerol + phosphate [RHEA:33155]
Other members. Genes: lpcat2 (A0A6J2UQJ7), plpp5 (A0A6J2V485), plpp4 (A0A6J2V9A8), lpcat4 (A0A6J2VVV8), LOC115819732 (A0A6J2W4Q9), lpcat1 (A0A6J2WNS6)
